# Arabinogalactan biosynthesis - Mycobacterium - Microcella alkaliphila
KEGG pathway malk00572
Organism: Microcella alkaliphila (Prokaryotes > Bacteria > Actinomycetota > Microcella)
Projected from a reference pathway through KEGG orthologs, so not all of it need apply to this organism.
Class: Metabolism > Glycan biosynthesis and metabolism

Reactions:
Decaprenol phosphate + UDP-N-acetyl-D-glucosamine => GlcNAc-pyrophosphoryldecaprenol. UDP-N-acetyl-D-glucosamine + Decaprenol phosphate <=> UMP + GlcNAc-pyrophosphoryldecaprenol (R12075, EC 2.7.8.35). Catalysed by UDP-GlcNAc:undecaprenyl-phosphate/decaprenyl-phosphate GlcNAc-1-phosphate transferase: rfeA (MalAC0309_1853).
GlcNAc-pyrophosphoryldecaprenol + dTDP-L-rhamnose => Rhamnosyl-N-acetyl-glucosaminyl-decaprenyl diphosphate. dTDP-L-rhamnose + GlcNAc-pyrophosphoryldecaprenol <=> dTDP + Rhamnosyl-N-acetyl-glucosaminyl-decaprenyl diphosphate (R12077, EC 2.4.1.289). Catalysed by N-acetylglucosaminyl-diphospho-decaprenol L-rhamnosyltransferase: MalAC0309_2280, MalAC0309_2299.
